A KEGG organism pathway
Organism: Sphingopyxis macrogoltabida 203 (Prokaryotes > Bacteria > Alphaproteobacteria > Sphingopyxis)
Derived from the reference map by orthology, which does not show that the pathway is active here.

## Reactions
3-Hydroxy-3-(4-methylpent-3-en-1-yl)glutaryl-CoA => 7-Methyl-3-oxo-6-octenoyl-CoA. 3-Hydroxy-3-(4-methylpent-3-en-1-yl)glutaryl-CoA <=> 7-Methyl-3-oxo-6-octenoyl-CoA + Acetate (R08090, EC 4.1.3.4). Catalysed by hydroxymethylglutaryl-CoA lyase: LH19_13300.
7-Methyl-3-oxo-6-octenoyl-CoA => 5-Methylhex-4-enoyl-CoA. 7-Methyl-3-oxo-6-octenoyl-CoA + CoA <=> 5-Methylhex-4-enoyl-CoA + Acetyl-CoA (R08091, EC 2.3.1.16). Catalysed by acetyl-CoA acyltransferase: LH19_26995.
(2E)-5-Methylhexa-2,4-dienoyl-CoA => 3-Hydroxy-5-methylhex-4-enoyl-CoA. (2E)-5-Methylhexa-2,4-dienoyl-CoA + H2O <=> 3-Hydroxy-5-methylhex-4-enoyl-CoA (R08093, EC 4.2.1.17). Catalysed by enoyl-CoA hydratase: LH19_23225; 3-hydroxyacyl-CoA dehydrogenase / enoyl-CoA hydratase / 3-hydroxybutyryl-CoA epimerase: LH19_27275.
3-Hydroxy-5-methylhex-4-enoyl-CoA => 5-Methyl-3-oxo-4-hexenoyl-CoA. 3-Hydroxy-5-methylhex-4-enoyl-CoA + NAD+ <=> 5-Methyl-3-oxo-4-hexenoyl-CoA + NADH + H+ (R08094, EC 1.1.1.35). Catalysed by 3-hydroxyacyl-CoA dehydrogenase / enoyl-CoA hydratase / 3-hydroxybutyryl-CoA epimerase: LH19_27275.
5-Methyl-3-oxo-4-hexenoyl-CoA => 3-Methylcrotonyl-CoA. 5-Methyl-3-oxo-4-hexenoyl-CoA + CoA <=> 3-Methylcrotonyl-CoA + Acetyl-CoA (R08095, EC 2.3.1.16). Catalysed by acetyl-CoA acyltransferase: LH19_26995.
cis-2-Methyl-5-isopropylhexa-2,5-dienoyl-CoA => 3-Hydroxy-2,6-dimethyl-5-methylene-heptanoyl-CoA. cis-2-Methyl-5-isopropylhexa-2,5-dienoyl-CoA + H2O <=> 3-Hydroxy-2,6-dimethyl-5-methylene-heptanoyl-CoA (R06411, EC 4.2.1.17). Catalysed by enoyl-CoA hydratase: LH19_23225; 3-hydroxyacyl-CoA dehydrogenase / enoyl-CoA hydratase / 3-hydroxybutyryl-CoA epimerase: LH19_27275.
trans-2-Methyl-5-isopropylhexa-2,5-dienoyl-CoA => 3-Hydroxy-2,6-dimethyl-5-methylene-heptanoyl-CoA. trans-2-Methyl-5-isopropylhexa-2,5-dienoyl-CoA + H2O <=> 3-Hydroxy-2,6-dimethyl-5-methylene-heptanoyl-CoA (R06412, EC 4.2.1.17). Catalysed by enoyl-CoA hydratase: LH19_23225; 3-hydroxyacyl-CoA dehydrogenase / enoyl-CoA hydratase / 3-hydroxybutyryl-CoA epimerase: LH19_27275.

Name of this pathway: Pinene, camphor and geraniol degradation - Sphingopyxis macrogoltabida 203
KEGG pathway smaz00907
Class: Metabolism > Metabolism of terpenoids and polyketides
